Organism: Agromyces binzhouensis. Proteins placed by automatic annotation (unreviewed entries).

Sub-pathway: (S)-allantoin from urate
Step 1 of 3: factor independent urate hydroxylase (EC 1.7.3.3). Genes: pucL (ESO86_16595, A0A4Q2J8B1)
  urate + O2 + H2O = 5-hydroxyisourate + H2O2 [RHEA:21368]

Pathway: urate degradation (purine metabolism) in Agromyces binzhouensis.
